Organism: Oxylabes madagascariensis. Proteins placed by automatic annotation (unreviewed entries).

Other members. Genes: Cox7c (OXYMAD_R03564, A0A7L2QNT8)

Pathway: oxidative phosphorylation (energy metabolism) in Oxylabes madagascariensis.
